Pathway: Arginine and proline metabolism - Neobacillus niacini
KEGG pathway nna00330
Organism: Neobacillus niacini (Prokaryotes > Bacteria > Bacilli > Neobacillus)
Derived from the reference map by orthology, which does not show that the pathway is active here.
Only part of this genome's gene assignments is listed here.
Class: Metabolism > Amino acid metabolism

## Polyamine biosynthesis, arginine => agmatine => putrescine => spermidine (module M00133, partly present)
Step 1: L-Arginine => Agmatine. Reaction R00566.
Step 2: Agmatine => Putrescine. Agmatine + H2O <=> Putrescine + Urea (R01157, EC 3.5.3.11). Catalysed by agmatinase: speB (ACN6MT_04990).
Step 3: New starting compound: S-Adenosyl-L-methionine => S-Adenosylmethioninamine. S-Adenosyl-L-methionine + H+ <=> S-Adenosylmethioninamine + CO2 (R00178, EC 4.1.1.50). Catalysed by S-adenosylmethionine decarboxylase: speD (ACN6MT_10965), speD (ACN6MT_11675), speD (ACN6MT_12115).
Step 4: S-Adenosylmethioninamine + Putrescine => Spermidine. Reaction R01920.

## Proline biosynthesis, glutamate => proline (module M00015, partly present)
Step 1: L-Glutamate => L-Glutamyl 5-phosphate. ATP + L-Glutamate <=> ADP + L-Glutamyl 5-phosphate (R00239, EC 2.7.2.11). Catalysed by glutamate 5-kinase: proB (ACN6MT_17860).
Step 2: L-Glutamyl 5-phosphate => L-Glutamate 5-semialdehyde. Reaction R03313.
Step 3: L-Glutamate 5-semialdehyde <=> (S)-1-Pyrroline-5-carboxylate. L-Glutamate 5-semialdehyde <=> (S)-1-Pyrroline-5-carboxylate + H2O (R03314). Non-enzymatic.
Step 4: (S)-1-Pyrroline-5-carboxylate <=> L-Proline. L-Proline + NADP+ <=> (S)-1-Pyrroline-5-carboxylate + NADPH + H+ (R01251, EC 1.5.1.2). Catalysed by pyrroline-5-carboxylate reductase: proC (ACN6MT_13545), proC (ACN6MT_27280).

## Further reactions
- (S)-1-Pyrroline-5-carboxylate <=> L-Proline. L-Proline + NAD+ <=> (S)-1-Pyrroline-5-carboxylate + NADH + H+ (R01248, EC 1.5.1.2). Catalysed by pyrroline-5-carboxylate reductase: proC.
- L-Arginine => L-Ornithine. L-Arginine + H2O <=> L-Ornithine + Urea (R00551, EC 3.5.3.1). Catalysed by arginase: rocF (ACN6MT_02925).
- L-1-Pyrroline-3-hydroxy-5-carboxylate => Hydroxyproline. Hydroxyproline + NAD+ <=> L-1-Pyrroline-3-hydroxy-5-carboxylate + NADH + H+ (R03291, EC 1.5.1.2). Catalysed by pyrroline-5-carboxylate reductase: proC.
- L-1-Pyrroline-3-hydroxy-5-carboxylate => Hydroxyproline. Hydroxyproline + NADP+ <=> L-1-Pyrroline-3-hydroxy-5-carboxylate + NADPH + H+ (R03293, EC 1.5.1.2). Catalysed by pyrroline-5-carboxylate reductase: proC.
- L-erythro-4-Hydroxyglutamate => (4R)-4-Hydroxy-2-oxoglutarate. D-Aspartate + (4R)-4-Hydroxy-2-oxoglutarate <=> Oxaloacetate + L-erythro-4-Hydroxyglutamate (R05053, EC 2.6.1.21). Catalysed by D-alanine transaminase: dat (ACN6MT_10985).
